A KEGG organism pathway
Organism: Klebsiella grimontii (Prokaryotes > Bacteria > Enterobacteria > Klebsiella)
Genes are placed on KEGG's reference pathway by orthology. The organism may not use every step.

Genes
- tcyJ (JJJ10_10640): cystine ABC transporter substrate-binding protein [K02424]
- rpoD (JJJ10_03415): RNA polymerase sigma factor RpoD [K03086]
- rpoN (JJJ10_02725): RNA polymerase factor sigma-54 [K03092]

The pathway described above: Flagellar assembly - Klebsiella grimontii
KEGG pathway kgr02040
Class: Cellular Processes > Cell motility
